# Virion - Hepatitis viruses - Purpureocillium takamizusanense
KEGG pathway ptkz03272
Organism: Purpureocillium takamizusanense (Eukaryotes > Fungi > Ascomycetes > Sordariomycetes)
Derived from the reference map by orthology, which does not show that the pathway is active here.
Class: Genetic Information Processing > Information processing in viruses

Genes:
* dpp4 (JDV02_004415): Dipeptidyl-peptidase IV [K01278; EC 3.4.14.5]
* RIM20 (JDV02_010253): pH-response regulator protein PalA/rim20 [K12200]
* IST1 (JDV02_007672): Vacuolar protein sorting-associated protein ist1 [K19476]
* DID2 (JDV02_008247): Vacuolar-sorting protein SNF7 [K12197]
* SNF7 (JDV02_006835): ESCRT-III subunit protein snf7 [K12194]
* JDV02_006488: uncharacterized protein [K15053]
* VPS4 (JDV02_004151): Vacuolar protein sorting-associated protein 4 [K12196]
* STP22 (JDV02_001858): suppressor protein stp22 of temperature-sensitive alpha-factor receptor and arginine permease [K12183]
